4-nitrophenol degradation I in Roseitalea porphyridii
Subsystem of Roseitalea-porphyridii (paromita98/RECONSTRUCTION-OF-GENOME-SCALE-METABOLIC-MODEL), a genome-scale metabolic model of Roseitalea porphyridii. It holds 5 reactions and 10 genes.

1. 4-Hydroxymuconic-semialdehyde:NAD+ oxidoreductase, EC 1.2.1.61
   H2O + NAD + 4-Hydroxymuconic semialdehyde → 2 H+ + NADH + Maleylacetate  (cytosol)
   Genes: NZ_CP036532_1_1265301_1263973 or NZ_CP036532_1_2038273_2039709 or NZ_CP036532_1_2249264_2247795 or NZ_CP036532_1_2904994_2906442 or NZ_CP036532_1_3247791_3246301 or NZ_CP036532_1_3283730_3282300 or NZ_CP036532_1_577735_579153 or NZ_CP036532_1_674109_675506 or NZ_CP036532_1_830646_829294
   KEGG R05236; MetaNetX MNXR109412

2. 3-oxoadipate:NAD+ oxidoreductase, EC 1.3.1.32
   H+ + NADH + Maleylacetate → NAD + 3-Oxoadipate  (cytosol)
   Genes: NZ_CP036532_1_1242757_1241708
   KEGG R02988; MetaNetX MNXR107871

3. 3-oxoadipate:NADP+ oxidoreductase, EC 1.3.1.32
   H+ + NADPH + Maleylacetate → NADP + 3-Oxoadipate  (cytosol)
   Genes: NZ_CP036532_1_1242757_1241708
   KEGG R02989; MetaNetX MNXR107872

4. NADPH:p-benzoquinone oxidoreductase, EC 1.6.5.6
   H+ + NADPH + Chinone → NADP + Quinol  (cytosol)
   KEGG R05244; MetaNetX MNXR109419

5. maleylacetate reductase, EC 1.3.1.32
   H+ + NADH + 5-Methylmaleylacetate → NAD + 2-Methyl-3-oxoadipate  (cytosol)
   Genes: NZ_CP036532_1_1242757_1241708